Methane metabolism - Pseudoalteromonas luteoviolacea
KEGG pathway plz00680
Organism: Pseudoalteromonas luteoviolacea (Prokaryotes > Bacteria > other Gammaproteobacteria > Pseudoalteromonas)
Derived from the reference map by orthology, which does not show that the pathway is active here.
Class: Metabolism > Energy metabolism

Serine biosynthesis, glycerate-3P => serine (module M00020, complete in this genome)
(1) 3-Phospho-D-glycerate => 3-Phosphonooxypyruvate. 3-Phospho-D-glycerate + NAD+ <=> 3-Phosphonooxypyruvate + NADH + H+ (R01513, EC 1.1.1.95). Catalysed by D-3-phosphoglycerate dehydrogenase / 2-oxoglutarate reductase: S4054249_04870.
(2) 3-Phosphonooxypyruvate => O-Phospho-L-serine. O-Phospho-L-serine + 2-Oxoglutarate <=> 3-Phosphonooxypyruvate + L-Glutamate (R04173, EC 2.6.1.52). Catalysed by phosphoserine aminotransferase: S4054249_09490.
(3) O-Phospho-L-serine => L-Serine. O-Phospho-L-serine + H2O <=> L-Serine + Orthophosphate (R00582, EC 3.1.3.3). Catalysed by phosphoserine phosphatase: S4054249_02410.

Formaldehyde assimilation, serine pathway (module M00346, partly present)
(1) Glycine => L-Serine. 5,10-Methylenetetrahydrofolate + Glycine + H2O <=> Tetrahydrofolate + L-Serine (R00945, EC 2.1.2.1). Catalysed by glycine hydroxymethyltransferase: glyA (S4054249_05460).
(2) L-Serine => Hydroxypyruvate. L-Serine + Glyoxylate <=> Hydroxypyruvate + Glycine (R00588, EC 2.6.1.45). Catalysed by alanine-glyoxylate transaminase / serine-glyoxylate transaminase / serine-pyruvate transaminase: S4054249_12575.
(3) Hydroxypyruvate => D-Glycerate. D-Glycerate + NAD+ <=> Hydroxypyruvate + NADH + H+ (R01388, EC 1.1.1.29). Catalysed by glycerate dehydrogenase: S4054249_02520.
(4) D-Glycerate => 2-Phospho-D-glycerate. Reaction R08572. No gene is listed for this step.
(5) 2-Phospho-D-glycerate <=> Phosphoenolpyruvate. 2-Phospho-D-glycerate <=> Phosphoenolpyruvate + H2O (R00658, EC 4.2.1.11). Catalysed by enolase 1/2/3: eno (S4054249_16800).
(6) Phosphoenolpyruvate => Oxaloacetate. Orthophosphate + Oxaloacetate <=> H2O + Phosphoenolpyruvate + CO2 (R00345, EC 4.1.1.31). Catalysed by phosphoenolpyruvate carboxylase: S4054249_21785.
(7) Oxaloacetate => (S)-Malate. (S)-Malate + NAD+ <=> Oxaloacetate + NADH + H+ (R00342, EC 1.1.1.37). Catalysed by malate dehydrogenase: S4054249_04865.
(8) (S)-Malate => L-Malyl-CoA. Reaction R01256. No gene is listed for this step.
(9) L-Malyl-CoA => Glyoxylate. Reaction R00473. No gene is listed for this step.
(10) Glyoxylate => Glycine. Reaction R00588 (S4054249_12575), as in step 2 of module M00346.

Formaldehyde assimilation, xylulose monophosphate pathway (module M00344, partly present)
(1) Formaldehyde => Glycerone. Reaction R01440. No gene is listed for this step.
(2) Glycerone => Glycerone phosphate. Reaction R01011. No gene is listed for this step.
(3) Glycerone phosphate <=> D-Fructose 1,6-bisphosphate. D-Fructose 1,6-bisphosphate <=> Glycerone phosphate + D-Glyceraldehyde 3-phosphate (R01068, EC 4.1.2.13). Catalysed by fructose-bisphosphate aldolase, class II: S4054249_03585.
(4) D-Fructose 1,6-bisphosphate => D-Fructose 6-phosphate. D-Fructose 1,6-bisphosphate + H2O <=> D-Fructose 6-phosphate + Orthophosphate (R00762, EC 3.1.3.11). Catalysed by fructose-1,6-bisphosphatase I: S4054249_02295.

Further reactions
- Acetate <=> Acetyl phosphate. ATP + Acetate <=> ADP + Acetyl phosphate (R00315, EC 2.7.2.1). Catalysed by acetate kinase: S4054249_12155.
- Acetyl phosphate <=> Acetyl-CoA. Acetyl-CoA + Orthophosphate <=> CoA + Acetyl phosphate (R00230, EC 2.3.1.8). Catalysed by phosphate acetyltransferase: S4054249_12160.
- Acetate <=> Acetyl-CoA. ATP + Acetate + CoA <=> AMP + Diphosphate + Acetyl-CoA (R00235, EC 6.2.1.1). Catalysed by acetyl-CoA synthetase: S4054249_03705.
- (2R)-3-Sulfolactate => 3-Sulfopyruvate. (2R)-3-Sulfolactate + NAD+ <=> 3-Sulfopyruvate + NADH + H+ (R07136, EC 1.1.1.37). Catalysed by malate dehydrogenase: S4054249_04865.
- D-Fructose 6-phosphate => D-Fructose 1,6-bisphosphate. ATP + D-Fructose 6-phosphate <=> ADP + D-Fructose 1,6-bisphosphate (R00756, EC 2.7.1.11). Catalysed by 6-phosphofructokinase 1: S4054249_05780.
- L-Serine => 5,10-Methylenetetrahydromethanopterin. L-Serine + 5,6,7,8-Tetrahydromethanopterin <=> 5,10-Methylenetetrahydromethanopterin + Glycine + H2O (R09099, EC 2.1.2.1). Catalysed by glycine hydroxymethyltransferase: glyA.
- 2-Phospho-D-glycerate <=> 3-Phospho-D-glycerate (R01518, EC 5.4.2.12). Catalysed by 2,3-bisphosphoglycerate-independent phosphoglycerate mutase: S4054249_03675.
- Pyruvate => Phosphoenolpyruvate. ATP + Pyruvate + H2O <=> AMP + Phosphoenolpyruvate + Orthophosphate (R00199, EC 2.7.9.2). Catalysed by pyruvate, water dikinase: S4054249_23160.
- S-(Hydroxymethyl)glutathione => S-Formylglutathione. S-(Hydroxymethyl)glutathione + NAD+ <=> S-Formylglutathione + NADH + H+ (R06983, EC 1.1.1.284). Catalysed by S-(hydroxymethyl)glutathione dehydrogenase / alcohol dehydrogenase: S4054249_06220, S4054249_09270.
- S-Formylglutathione => Formate. S-Formylglutathione + H2O <=> Formate + Glutathione (R00527, EC 3.1.2.12). Catalysed by S-formylglutathione hydrolase: S4054249_09265.

Modules complete in this genome
- Serine biosynthesis, glycerate-3P => serine (M00020)
